Degradation of flavonoids - Collinsella sp. zg1085
KEGG pathway coll00946
Organism: Collinsella sp. zg1085 (Prokaryotes > Bacteria > Actinomycetota > Collinsella)
Derived from the reference map by orthology, which does not show that the pathway is active here.
Class: Metabolism > Biosynthesis of other secondary metabolites

Reactions:
* Luteolin <=> Eriodictyol (R13069). Catalysed by flavone/flavonol reductase: KPC83_00460.
* Apigenin <=> Naringenin (R13066). Catalysed by flavone/flavonol reductase: KPC83_00460.
* Quercetin <=> Taxifolin (R13067). Catalysed by flavone/flavonol reductase: KPC83_00460.
* Kaempferol <=> Dihydrokaempferol (R13068). Catalysed by flavone/flavonol reductase: KPC83_00460.
